Hydrogen sulfide biosynthesis in Gracilibacillus salitolerans

Class: Sulfur metabolism. Proteins placed by automatic annotation (unreviewed entries).

Sub-pathway: sulfite from sulfate
Step 1 of 3: sulfate adenylyltransferase (EC 2.7.7.4). Genes: cysD (GI584_20385, A0A5Q2TQC3), sat (GI584_22275, A0A5Q2TRH3)
  sulfate + ATP + H(+) = adenosine 5'-phosphosulfate + diphosphate [RHEA:18133]
Step 1 of 3: sulfate adenylyltransferase (EC 2.7.7.4); adenylyl-sulfate kinase (EC 2.7.1.25). Genes: cysC (GI584_20380, A0A5Q2TQ87)
  sulfate + ATP + H(+) = adenosine 5'-phosphosulfate + diphosphate [RHEA:18133]
  adenosine 5'-phosphosulfate + ATP = 3'-phosphoadenylyl sulfate + ADP + H(+) [RHEA:24152]
Step 2 of 3: adenylyl-sulfate kinase (EC 2.7.1.25). Genes: cysC (GI584_22280, A0A5Q2TNS4)
  adenosine 5'-phosphosulfate + ATP = 3'-phosphoadenylyl sulfate + ADP + H(+) [RHEA:24152]

Sub-pathway: hydrogen sulfide from sulfite (NADPH route)
Step 1 of 1: assimilatory sulfite reductase (NADPH) (EC 1.8.1.2). Genes: cysI (GI584_22270, A0A5Q2TR90)
  hydrogen sulfide + 3 NADP(+) + 3 H2O = sulfite + 3 NADPH + 4 H(+) [RHEA:13801]
